# Peroxisome - Aeromonas salmonicida subsp. salmonicida A449
KEGG pathway asa04146
Organism: Aeromonas salmonicida subsp. salmonicida A449 (Prokaryotes > Bacteria > other Gammaproteobacteria > Aeromonas)
The steps and any description are KEGG's general ones. This genome's genes are matched to them by orthology.
Class: Cellular Processes > Transport and catabolism

[Genes]
- faa1 (ASA_0719): long-chain-fatty-acid--CoA ligase, putative [K01897; EC 6.2.1.3]
- fadD (ASA_2095): long-chain-acyl--CoA ligase [K01897; EC 6.2.1.3]
- ASA_2411: AMP-dependent synthetase and ligase [K01897; EC 6.2.1.3]
- nudC (ASA_0768): NADH pyrophosphatase [K03426; EC 3.6.1.22]
- icd (ASA_2942): isocitrate dehydrogenase, NADP-dependent [K00031; EC 1.1.1.42]
- ASA_1908: hydroxymethylglutaryl-CoA lyase [K01640; EC 4.1.3.4]
- katE (ASA_4040): catalase [K03781; EC 1.11.1.6]
- sodB (ASA_1375): SodB [K04564; EC 1.15.1.1]
- sodA (ASA_3721): iron/manganese superoxide dismutase [K04564; EC 1.15.1.1]
